DTDP-L-rhamnose biosynthesis in Rhodoplanes serenus

Class: Carbohydrate biosynthesis. Proteins placed by automatic annotation (unreviewed entries).

Member: dTDP-4-dehydrorhamnose 3,5-epimerase (EC 5.1.3.13). Genes: rfbC_1 (RHODGE_RHODGE_01547, A0A3S4AZV4), rfbC_2 (RHODGE_RHODGE_04125, A0A3S4B7E0)
  dTDP-4-dehydro-6-deoxy-alpha-D-glucose = dTDP-4-dehydro-beta-L-rhamnose [RHEA:16969]
Member: dTDP-4-dehydrorhamnose reductase (EC 1.1.1.133). Genes: rmlD_2 (RHODGE_RHODGE_01545, A0A3S4BF39)
  dTDP-beta-L-rhamnose + NADP(+) = dTDP-4-dehydro-beta-L-rhamnose + NADPH + H(+) [RHEA:21796]
